# Vancomycin resistance - Pusillimonas sp. T7-7
KEGG pathway put01502
Organism: Pusillimonas sp. T7-7 (Prokaryotes > Bacteria > Betaproteobacteria > Pusillimonas)
The steps and any description are KEGG's general ones. This genome's genes are matched to them by orthology.
Only part of this genome's gene assignments is listed here.
Class: Human Diseases > Drug resistance: antimicrobial

Vancomycin (VCM) is a glycopeptide antibiotic agent that inhibits the synthesis of peptidolgycan in the production of bacterial cell walls. It is active in most Gram-positive bacteria and acts by binding to the D-Ala-D-Ala C-terminus of pentapeptide, thus blocking the addition of subunits to the peptidoglycan backbone. The resistance to VCM was first described among enterococci in the late 1980s in Europe. Subsequently, vancomycin-resistant enteococci (VRE) have been observed in many countries. The genes encoding resistance are carried on plasmids that can tranfer themselves from cell to cell and on tranponsons that can jump from plamids to the chromosome. Up to now, at least six resistance operon types are characterized, namely VanA, VanB, VanC, VanD, VanE and VanG. The VanA and VanB operons are detected on plasmids or in the chromosome, whereas the rest are found in the chromosome. In addition, Streptomyces, which is non-pathogenic, non-glycopeptide-producing actinomycete, also shows high-level resistance to VCM. In Streptomyces, novel genes (vanK and vanJ) are characterized with no counterparts found in the resistance clusters of pathogenic bacteria. The expression of vancomycin resistance pathway is induced by the VanS-VanR two component system, and D-Ala-D-Lac or D-Ala-D-Ser dipsipeptides are formed in place of D-Ala-D-Ala dipeptide. Thus, VCM cannot bind to pentadepsipeptide[D-Lac] or pentadepsipeptide[D-Ser]. The D-Ala-D-Lac variation shows high levels of resistance to VCM, especially in VanA type, wheras the D-Ala-D-Ser variation shows low levels of resistance. The modified pepidoglycan can interact with cross-linking enzymes (PBPs), thus cell wall is successfully formed.

[Genes]
* PT7_0009: phospho-N-acetylmuramoyl-pentapeptide-transferase [K01000; EC 2.7.8.13]
* PT7_0480: alanine racemase, catabolic [K01775; EC 5.1.1.1]
* PT7_3361: alanine racemase, catabolic [K01775; EC 5.1.1.1]
* PT7_0014: D-alanine-D-alanine ligase [K01921; EC 6.3.2.4]
* PT7_0012: UDP-N-acetylglucosamine--N-acetylmuramyl-(pentapeptide) pyrophosphoryl-undecaprenol N-acetylglucosamine transferase [K02563; EC 2.4.1.227]
